Pathway: Biosynthesis of unsaturated fatty acids - Marixanthomonas sp. SCSIO 43207
KEGG pathway marx01040
Organism: Marixanthomonas sp. SCSIO 43207 (Prokaryotes > Bacteria > Bacteroidota > Marixanthomonas)
The steps and any description are KEGG's general ones. This genome's genes are matched to them by orthology.
Class: Metabolism > Lipid metabolism

[Reactions]
- Octadecanoyl-[acyl-carrier protein] => Oleoyl-[acyl-carrier protein]. Octadecanoyl-[acyl-carrier protein] + 2 Reduced ferredoxin + Oxygen + 2 H+ <=> Oleoyl-[acyl-carrier protein] + 2 Oxidized ferredoxin + 2 H2O (R03370, EC 1.14.19.2). Catalysed by acyl-[acyl-carrier protein] desaturase: INR76_04400.
